Glycolysis / Gluconeogenesis in unclassified Clostridiales 5 (metagenomic species pangenome msp_0303)
Subsystem of Gut microbiome atlas model msp_0303, a genome-scale metabolic model of unclassified Clostridiales 5 (metagenomic species pangenome msp_0303). It holds 24 reactions.
The model file names no subsystems; reactions are grouped by the subsystem or pathway that their identifiers have in BiGG, VMH, KEGG or MetaCyc, so a group may be only a fragment of its pathway.

1. Acetate:CoA ligase (AMP-forming) (rxn00175), EC 6.2.1.1
   ATP + CoA + Acetate + H+ -> PPi + AMP + Acetyl-CoA  (cytosol)

2. acetyl-CoA:enzyme N6-(dihydrolipoyl)lysine S-acetyltransferase (rxn01871), EC 2.3.1.12
   Acetyl-CoA + Dihydrolipoamide <-> CoA + S-Acetyldihydrolipoamide  (cytosol)

3. 2-Phospho-D-glycerate hydro-lyase (rxn00459), EC 4.2.1.11
   2-Phospho-D-glycerate <-> H2O + Phosphoenolpyruvate  (cytosol)

4. ATP:pyruvate O2-phosphotransferase (rxn00148), EC 2.7.1.40
   ADP + Phosphoenolpyruvate -> ATP + Pyruvate  (cytosol)

5. pyruvate:thiamin diphosphate acetaldehydetransferase (rxn00011), EC 1.2.4.1, 2.2.1.6, 4.1.1.1
   Pyruvate + TPP + H+ -> CO2 + 2-Hydroxyethyl-ThPP  (cytosol)

6. 2-(alpha-Hydroxyethyl)thiamine diphosphate:lipoamide (rxn02342), EC 1.2.4.1
   Lipoamide + 2-Hydroxyethyl-ThPP -> TPP + S-Acetyldihydrolipoamide  (cytosol)

7. (S)-Lactate:NAD+ oxidoreductase (rxn00499), EC 1.1.1.27
   NADH + Pyruvate + H+ -> NAD + L-Lactate  (cytosol)

8. pyruvate:ferredoxin 2-oxidoreductase (CoA-acetylating) (rxn13974), EC 1.2.7.1
   CoA + Pyruvate + 2 Oxidizedferredoxin -> CO2 + Acetyl-CoA + 2 H+ + 2 Reducedferredoxin  (cytosol)

9. Ethanol:NAD+ oxidoreductase (rxn00543), EC 1.1.1.1, 1.1.1.71
   NAD + Ethanol <-> NADH + H+ + Acetaldehyde  (cytosol)

10. alpha-D-Glucose 1-phosphate 1,6-phosphomutase (rxn00704), EC 5.4.2.2, 5.4.2.5
   Glucose-1-phosphate <-> D-glucose-6-phosphate  (cytosol)

11. alpha-D-Glucose 6-phosphate ketol-isomerase (rxn01977), EC 5.1.3.15, 5.3.1.9
   D-glucose-6-phosphate <-> beta-D-Glucose 6-phosphate  (cytosol)

12. beta-D-Glucose 6-phosphate ketol-isomerase (rxn02380), EC 5.3.1.9
   beta-D-Glucose 6-phosphate <-> D-fructose-6-phosphate  (cytosol)

13. D-Glyceraldehyde-3-phosphate ketol-isomerase (rxn00747), EC 5.3.1.1
   Glyceraldehyde3-phosphate <-> Glycerone-phosphate  (cytosol)

14. D-glyceraldehyde 3-phosphate:NADP+ oxidoreductase (rxn00779), EC 1.2.1.9
   H2O + NADP + Glyceraldehyde3-phosphate -> NADPH + 2 H+ + 3-Phosphoglycerate  (cytosol)

15. 2-Phospho-D-glycerate 2,3-phosphomutase (rxn01106), EC 5.4.2.1, 5.4.2.4
   2-Phospho-D-glycerate <-> 3-Phosphoglycerate  (cytosol)

16. D-Glyceraldehyde-3-phosphate:NAD+ oxidoreductase(phosphorylating) (rxn00781), EC 1.2.1.12, 1.2.1.13, 1.2.1.59
   NAD + Phosphate + Glyceraldehyde3-phosphate <-> NADH + 1,3-Bisphospho-D-glycerate  (cytosol)

17. ATP:3-phospho-D-glycerate 1-phosphotransferase (rxn01100), EC 2.7.2.3
   ADP + 1,3-Bisphospho-D-glycerate -> ATP + H+ + 3-Phosphoglycerate  (cytosol)

18. alpha-D-Glucose 1-epimerase (rxn01171), EC 5.1.3.3
   D-Glucose <-> beta-D-Glucose  (cytosol)

19. ATP:D-glucose 6-phosphotransferase (rxn01169), EC 2.7.1.1, 2.7.1.2
   ATP + beta-D-Glucose -> ADP + beta-D-Glucose 6-phosphate  (cytosol)

20. Protein-N(pai)-phosphohistidine:sugar N(pai)-phosphotransferase (rxn06231), EC 2.7.1.69
   D-Glucose + H+ + Protein N-pros-phosphohistidine -> D-glucose-6-phosphate + Protein histidine  (cytosol)

21. Protein-N(pai)-phosphohistidine:sugar N(pai)-phosphotransferase (rxn06678), EC 2.7.1.69
   H+ + Salicin + Protein N-pros-phosphohistidine -> Salicin-6P + Protein histidine  (cytosol)

22. Salicin 6-phosphate glucohydrolase (rxn03482), EC 3.2.1.86
   H2O + Salicin-6P -> beta-D-Glucose 6-phosphate + Saligenin  (cytosol)

23. Protein-N(pai)-phosphohistidine:sugar N(pai)-phosphotransferase (rxn06860), EC 2.7.1.69
   H+ + Ursin + Protein N-pros-phosphohistidine -> Arbutin-6P + Protein histidine  (cytosol)

24. Arbutin 6-phosphate glucohydrolase (rxn03481), EC 3.2.1.86
   H2O + Arbutin-6P -> Quinol + beta-D-Glucose 6-phosphate  (cytosol)